MapMan bin: Protein homeostasis > proteolysis > serine-type peptidase activities > S8-class protease (subtilisin) families > protease (SBT6.1)
Species: Tripterygium wilfordii
Database: MapMan bin assignment (PLAZA 5.0)
Identifier: 19.4.2.1.6
Parent bin: Protein homeostasis > proteolysis > serine-type peptidase activities > S8-class protease (subtilisin) families

Genes assigned to this bin (1):
- TWI34G1287
